One subsystem of EMBL GEMs Ruegeria marina CGMCC 1 9108, a genome-scale metabolic model of Ruegeria marina CGMCC 1 9108: 108 reactions and 16 genes.
The model file names no subsystems; reactions are grouped by the subsystem or pathway that their identifiers have in BiGG, VMH, KEGG or MetaCyc, so a group may be only a fragment of its pathway.

1. 2-acyl-glycerophospho-ethanolamine acyltransferase (n-C12:0)
   2-Acyl-sn-glycero-3-phosphoethanolamine (n-C12:0) + ATP + Dodecanoate (n-C12:0) -> AMP + Phosphatidylethanolamine (didodecanoyl, n-C12:0) + Diphosphate  (cytosol)

2. 2-acyl-glycerophospho-ethanolamine acyltransferase (n-C14:0)
   2-Acyl-sn-glycero-3-phosphoethanolamine (n-C14:0) + ATP + Tetradecanoate (n-C14:0) -> AMP + Phosphatidylethanolamine (ditetradecanoyl, n-C14:0) + Diphosphate  (cytosol)

3. 2-acyl-glycerophospho-ethanolamine acyltransferase (n-C16:1)
   2-Acyl-sn-glycero-3-phosphoethanolamine (n-C16:1) + ATP + Hexadecenoate (n-C16:1) -> AMP + Phosphatidylethanolamine (dihexadec-9enoyl, n-C16:1) + Diphosphate  (cytosol)

4. 2-acyl-glycerophospho-ethanolamine acyltransferase (n-C18:1)
   2-Acyl-sn-glycero-3-phosphoethanolamine (n-C18:1) + ATP + Octadecenoate (n-C18:1) -> AMP + Phosphatidylethanolamine (dioctadec-11-enoyl, n-C18:1) + Diphosphate  (cytosol)

5. Acyl-(acyl carrier protein):phosphate acyltransferase (C12:0)
   Dodecanoyl-ACP (n-C12:0ACP) + H+ + Phosphate -> Acyl carrier protein + Dodecanoly-phosphate (n-C12:0)  (cytosol)
   Genes: WP_093027174.1 or (WP_028091986.1 and WP_093027174.1)

6. Acyl-phosphate:glycerol-3-phosphate acyltransferase (C12:0)
   Dodecanoly-phosphate (n-C12:0) + Glycerol 3-phosphate -> 1-dodecanoyl-sn-glycerol 3-phosphate + H+ + Phosphate  (cytosol)
   Genes: WP_093035466.1

7. 1-tetradecanoyl-sn-glycerol 3-phosphate O-acyltransferase (n-C12:0), EC 2.3.1.51
   1-dodecanoyl-sn-glycerol 3-phosphate + Dodecanoyl-ACP (n-C12:0ACP) -> Acyl carrier protein + 1,2-didodecanoyl-sn-glycerol 3-phosphate  (cytosol)

8. CDP-diacylglycerol synthetase (n-C12:0), EC 2.7.7.41
   CTP + H+ + 1,2-didodecanoyl-sn-glycerol 3-phosphate -> CDP-1,2-didodecanoylglycerol + Diphosphate  (cytosol)
   Genes: WP_093027025.1

9. Phosphatidylglycerol synthase (n-C12:0), EC 2.7.8.5
   CDP-1,2-didodecanoylglycerol + Glycerol 3-phosphate -> CMP + H+ + Phosphatidylglycerophosphate (didodecanoyl, n-C12:0)  (cytosol)
   Genes: WP_093035438.1

10. Phosphatidylglycerol phosphate phosphatase (n-C14:0), EC 3.1.3.27
   H2O + Phosphatidylglycerophosphate (didodecanoyl, n-C12:0) -> Phosphatidylglycerol (didodecanoyl, n-C12:0) + Phosphate  (cytosol)
   Genes: WP_093026931.1

11. Acyl-(acyl carrier protein):phosphate acyltransferase (C14:0)
   H+ + Myristoyl-ACP (n-C14:0ACP) + Phosphate -> Acyl carrier protein + Tetradecanoyl-phosphate (n-C14:0)  (cytosol)
   Genes: WP_093027174.1 or (WP_028091986.1 and WP_093027174.1)

12. Acyl-phosphate:glycerol-3-phosphate acyltransferase (C14:0)
   Glycerol 3-phosphate + Tetradecanoyl-phosphate (n-C14:0) -> 1-tetradecanoyl-sn-glycerol 3-phosphate + H+ + Phosphate  (cytosol)
   Genes: WP_093035466.1

13. 1-tetradecanoyl-sn-glycerol 3-phosphate O-acyltransferase (n-C14:0), EC 2.3.1.51
   1-tetradecanoyl-sn-glycerol 3-phosphate + Myristoyl-ACP (n-C14:0ACP) -> Acyl carrier protein + 1,2-ditetradecanoyl-sn-glycerol 3-phosphate  (cytosol)

14. CDP-diacylglycerol synthetase (n-C14:0), EC 2.7.7.41
   CTP + H+ + 1,2-ditetradecanoyl-sn-glycerol 3-phosphate -> CDP-1,2-ditetradecanoylglycerol + Diphosphate  (cytosol)
   Genes: WP_093027025.1

15. Phosphatidylglycerol synthase (n-C14:0)
   CDP-1,2-ditetradecanoylglycerol + Glycerol 3-phosphate -> CMP + H+ + Phosphatidylglycerophosphate (ditetradecanoyl, n-C14:0)  (cytosol)
   Genes: WP_093035438.1

16. Phosphatidylglycerol phosphate phosphatase (n-C14:0)
   H2O + Phosphatidylglycerophosphate (ditetradecanoyl, n-C14:0) -> Phosphatidylglycerol (ditetradecanoyl, n-C14:0) + Phosphate  (cytosol)

17. Acyl-(acyl carrier protein):phosphate acyltransferase (C14:1)
   H+ + Phosphate + Cis-tetradec-7-enoyl-[acyl-carrier protein] (n-C14:1) -> Acyl carrier protein + Tetradecanoyl-phosphate (n-C14:1)  (cytosol)
   Genes: WP_093027174.1 or (WP_028091986.1 and WP_093027174.1)

18. Acyl-phosphate:glycerol-3-phosphate acyltransferase (C14:1)
   Glycerol 3-phosphate + Tetradecanoyl-phosphate (n-C14:1) -> 1-tetradec-7-enoyl-sn-glycerol 3-phosphate + H+ + Phosphate  (cytosol)
   Genes: WP_093035466.1

19. 1-tetradec-7-enoyl-sn-glycerol 3-phosphate O-acyltransferase (n-C14:1), EC 2.3.1.51
   1-tetradec-7-enoyl-sn-glycerol 3-phosphate + Cis-tetradec-7-enoyl-[acyl-carrier protein] (n-C14:1) -> Acyl carrier protein + 1,2-ditetradec-7-enoyl-sn-glycerol 3-phosphate  (cytosol)

20. CDP-diacylglycerol synthetase (n-C14:1), EC 2.7.7.41
   CTP + H+ + 1,2-ditetradec-7-enoyl-sn-glycerol 3-phosphate -> CDP-1,2-ditetradec-7-enoylglycerol + Diphosphate  (cytosol)
   Genes: WP_093027025.1

21. Phosphatidylglycerol synthase (n-C14:1)
   CDP-1,2-ditetradec-7-enoylglycerol + Glycerol 3-phosphate -> CMP + H+ + Phosphatidylglycerophosphate (ditetradec-7-enoyl, n-C14:1)  (cytosol)
   Genes: WP_093035438.1

22. Phosphatidylglycerol phosphate phosphatase (n-C14:1)
   H2O + Phosphatidylglycerophosphate (ditetradec-7-enoyl, n-C14:1) -> Phosphatidylglycerol (ditetradec-7-enoyl, n-C14:1) + Phosphate  (cytosol)

23. Acyl-(acyl carrier protein):phosphate acyltransferase (C16:0)
   H+ + Palmitoyl-ACP (n-C16:0ACP) + Phosphate -> Acyl carrier protein + Hexadecanoyl-phosphate (n-C16:0)  (cytosol)
   Genes: WP_093027174.1 or (WP_028091986.1 and WP_093027174.1)

24. Acyl-phosphate:glycerol-3-phosphate acyltransferase (C16:0)
   Glycerol 3-phosphate + Hexadecanoyl-phosphate (n-C16:0) -> 1-hexadecanoyl-sn-glycerol 3-phosphate + H+ + Phosphate  (cytosol)
   Genes: WP_093035466.1

25. 1-hexadecanoyl-sn-glycerol 3-phosphate O-acyltransferase (n-C16:0), EC 2.3.1.51
   1-hexadecanoyl-sn-glycerol 3-phosphate + Palmitoyl-ACP (n-C16:0ACP) -> Acyl carrier protein + 1,2-dihexadecanoyl-sn-glycerol 3-phosphate  (cytosol)

26. CDP-diacylglycerol synthetase (n-C16:0), EC 2.7.7.41
   CTP + H+ + 1,2-dihexadecanoyl-sn-glycerol 3-phosphate -> CDP-1,2-dihexadecanoylglycerol + Diphosphate  (cytosol)
   Genes: WP_093027025.1

27. Phosphatidylglycerol synthase (n-C16:0), EC 2.7.8.5
   CDP-1,2-dihexadecanoylglycerol + Glycerol 3-phosphate -> CMP + H+ + Phosphatidylglycerophosphate (dihexadecanoyl, n-C16:0)  (cytosol)
   Genes: WP_093035438.1

28. Phosphatidylglycerol phosphate phosphatase (n-C16:0), EC 3.1.3.27
   H2O + Phosphatidylglycerophosphate (dihexadecanoyl, n-C16:0) -> Phosphatidylglycerol (dihexadecanoyl, n-C16:0) + Phosphate  (cytosol)
   Genes: WP_093026931.1

29. Phosphatidylserine syntase (n-C16:0), EC 2.7.8.8
   CDP-1,2-dihexadecanoylglycerol + L-Serine -> CMP + H+ + Phosphatidylserine (dihexadecanoyl, n-C16:0)  (cytosol)

30. Phosphatidylserine decarboxylase (n-C16:0), EC 4.1.1.65
   H+ + Phosphatidylserine (dihexadecanoyl, n-C16:0) -> CO2 + Phosphatidylethanolamine (dihexadecanoyl, n-C16:0)  (cytosol)

31. Acyl-(acyl carrier protein):phosphate acyltransferase (C16:1)
   H+ + Cis-hexadec-9-enoyl-[acyl-carrier protein] (n-C16:1) + Phosphate -> Acyl carrier protein + Hexadecanoyl-phosphate (n-C16:1)  (cytosol)
   Genes: WP_093027174.1 or (WP_028091986.1 and WP_093027174.1)

32. Acyl-phosphate:glycerol-3-phosphate acyltransferase (C16:1)
   Glycerol 3-phosphate + Hexadecanoyl-phosphate (n-C16:1) -> 1-hexadec-9-enoyl-sn-glycerol 3-phosphate + H+ + Phosphate  (cytosol)
   Genes: WP_093035466.1

33. 1-hexadec-7-enoyl-sn-glycerol 3-phosphate O-acyltransferase (n-C16:1), EC 2.3.1.51
   1-hexadec-9-enoyl-sn-glycerol 3-phosphate + Cis-hexadec-9-enoyl-[acyl-carrier protein] (n-C16:1) -> Acyl carrier protein + 1,2-dihexadec-9-enoyl-sn-glycerol 3-phosphate  (cytosol)

34. CDP-diacylglycerol synthetase (n-C16:1), EC 2.7.7.41
   CTP + H+ + 1,2-dihexadec-9-enoyl-sn-glycerol 3-phosphate -> CDP-1,2-dihexadec-9-enoylglycerol + Diphosphate  (cytosol)
   Genes: WP_093027025.1

35. Phosphatidylglycerol synthase (n-C16:1), EC 2.7.8.5
   CDP-1,2-dihexadec-9-enoylglycerol + Glycerol 3-phosphate -> CMP + H+ + Phosphatidylglycerophosphate (dihexadec-9-enoyl, n-C16:1)  (cytosol)
   Genes: WP_093035438.1

36. Phosphatidylglycerol phosphate phosphatase (n-C16:1), EC 3.1.3.27
   H2O + Phosphatidylglycerophosphate (dihexadec-9-enoyl, n-C16:1) -> Phosphatidylglycerol (dihexadec-9-enoyl, n-C16:1) + Phosphate  (cytosol)
   Genes: WP_093026931.1

37. Acyl-(acyl carrier protein):phosphate acyltransferase (C18:0)
   H+ + Octadecanoyl-ACP (n-C18:0ACP) + Phosphate -> Acyl carrier protein + Octadecanoyl-phosphate (n-C18:0)  (cytosol)
   Genes: WP_093027174.1 or (WP_028091986.1 and WP_093027174.1)

38. Acyl-phosphate:glycerol-3-phosphate acyltransferase (C18:0)
   Glycerol 3-phosphate + Octadecanoyl-phosphate (n-C18:0) -> 1-octadecanoyl-sn-glycerol 3-phosphate + H+ + Phosphate  (cytosol)
   Genes: WP_093035466.1

39. 1-octadecanoyl-sn-glycerol 3-phosphate O-acyltransferase (n-C18:0), EC 2.3.1.51
   1-octadecanoyl-sn-glycerol 3-phosphate + Octadecanoyl-ACP (n-C18:0ACP) -> Acyl carrier protein + 1,2-dioctadecanoyl-sn-glycerol 3-phosphate  (cytosol)

40. CDP-diacylglycerol synthetase (n-C18:0), EC 2.7.7.41
   CTP + H+ + 1,2-dioctadecanoyl-sn-glycerol 3-phosphate -> CDP-1,2-dioctadecanoylglycerol + Diphosphate  (cytosol)
   Genes: WP_093027025.1

41. Phosphatidylglycerol synthase (n-C18:0), EC 2.7.8.5
   CDP-1,2-dioctadecanoylglycerol + Glycerol 3-phosphate -> CMP + H+ + Phosphatidylglycerophosphate (dioctadecanoyl, n-C18:0)  (cytosol)
   Genes: WP_093035438.1

42. Phosphatidylglycerol phosphate phosphatase (n-C18:0), EC 3.1.3.27
   H2O + Phosphatidylglycerophosphate (dioctadecanoyl, n-C18:0) -> Phosphatidylglycerol (dioctadecanoyl, n-C18:0) + Phosphate  (cytosol)
   Genes: WP_093026931.1

43. Phosphatidylserine syntase (n-C18:0), EC 2.7.8.8
   CDP-1,2-dioctadecanoylglycerol + L-Serine -> CMP + H+ + Phosphatidylserine (dioctadecanoyl, n-C18:0)  (cytosol)

44. Phosphatidylserine decarboxylase (n-C18:0), EC 4.1.1.65
   H+ + Phosphatidylserine (dioctadecanoyl, n-C18:0) -> CO2 + Phosphatidylethanolamine (dioctadecanoyl, n-C18:0)  (cytosol)

45. Acyl-(acyl carrier protein):phosphate acyltransferase (C18:1)
   H+ + Cis-octadec-11-enoyl-[acyl-carrier protein] (n-C18:1) + Phosphate -> Acyl carrier protein + Octadecanoyl-phosphate (n-C18:1)  (cytosol)
   Genes: WP_093027174.1 or (WP_028091986.1 and WP_093027174.1)

46. Acyl-phosphate:glycerol-3-phosphate acyltransferase (C18:1)
   Glycerol 3-phosphate + Octadecanoyl-phosphate (n-C18:1) -> 1-octadec-11-enoyl-sn-glycerol 3-phosphate + H+ + Phosphate  (cytosol)
   Genes: WP_093035466.1

47. 1-octadec-7-enoyl-sn-glycerol 3-phosphate O-acyltransferase (n-C18:1), EC 2.3.1.51
   1-octadec-11-enoyl-sn-glycerol 3-phosphate + Cis-octadec-11-enoyl-[acyl-carrier protein] (n-C18:1) -> Acyl carrier protein + 1,2-dioctadec-11-enoyl-sn-glycerol 3-phosphate  (cytosol)

48. CDP-diacylglycerol synthetase (n-C18:1), EC 2.7.7.41
   CTP + H+ + 1,2-dioctadec-11-enoyl-sn-glycerol 3-phosphate -> CDP-1,2-dioctadec-11-enoylglycerol + Diphosphate  (cytosol)
   Genes: WP_093027025.1

49. Phosphatidylglycerol synthase (n-C18:1), EC 2.7.8.5
   CDP-1,2-dioctadec-11-enoylglycerol + Glycerol 3-phosphate -> CMP + H+ + Phosphatidylglycerophosphate (dioctadec-11-enoyl, n-C18:1)  (cytosol)
   Genes: WP_093035438.1

50. Phosphatidylglycerol phosphate phosphatase (n-C18:1), EC 3.1.3.27
   H2O + Phosphatidylglycerophosphate (dioctadec-11-enoyl, n-C18:1) -> Phosphatidylglycerol (dioctadec-11-enoyl, n-C18:1) + Phosphate  (cytosol)
   Genes: WP_093026931.1

51. Lysophospholipase L2 (2-acylglycerophosphoethanolamine, n-C16:0), EC 3.1.1.5
   2-Acyl-sn-glycero-3-phosphoethanolamine (n-C16:0) + H2O -> Sn-Glycero-3-phosphoethanolamine + H+ + Hexadecanoate (n-C16:0)  (cytosol)
   Genes: WP_093033941.1

52. Glycerophosphodiester phosphodiesterase (Glycerophosphoethanolamine), EC 3.1.4.46
   Sn-Glycero-3-phosphoethanolamine + H2O -> Ethanolamine + Glycerol 3-phosphate + H+  (cytosol)
   Genes: WP_093028517.1 or WP_093032796.1 or WP_093033212.1

53. Glycerol-3-phosphate acyltransferase (C12:0), EC 2.3.1.15
   Dodecanoyl-ACP (n-C12:0ACP) + Glycerol 3-phosphate -> 1-dodecanoyl-sn-glycerol 3-phosphate + Acyl carrier protein  (cytosol)
   Genes: WP_093028059.1 or (WP_028091986.1 and WP_093028059.1)

54. Glycerol-3-phosphate acyltransferase (C14:0), EC 2.3.1.15
   Glycerol 3-phosphate + Myristoyl-ACP (n-C14:0ACP) -> 1-tetradecanoyl-sn-glycerol 3-phosphate + Acyl carrier protein  (cytosol)
   Genes: WP_093028059.1 or (WP_028091986.1 and WP_093028059.1)

55. Glycerol-3-phosphate acyltransferase (C14:1), EC 2.3.1.15
   Glycerol 3-phosphate + Cis-tetradec-7-enoyl-[acyl-carrier protein] (n-C14:1) -> 1-tetradec-7-enoyl-sn-glycerol 3-phosphate + Acyl carrier protein  (cytosol)
   Genes: WP_093028059.1 or (WP_028091986.1 and WP_093028059.1)

56. Glycerol-3-phosphate acyltransferase (C16:0), EC 2.3.1.15
   Glycerol 3-phosphate + Palmitoyl-ACP (n-C16:0ACP) -> 1-hexadecanoyl-sn-glycerol 3-phosphate + Acyl carrier protein  (cytosol)
   Genes: WP_093028059.1 or (WP_028091986.1 and WP_093028059.1)

57. Glycerol-3-phosphate acyltransferase (C16:1), EC 2.3.1.15
   Glycerol 3-phosphate + Cis-hexadec-9-enoyl-[acyl-carrier protein] (n-C16:1) -> 1-hexadec-9-enoyl-sn-glycerol 3-phosphate + Acyl carrier protein  (cytosol)
   Genes: WP_093028059.1 or (WP_028091986.1 and WP_093028059.1)

58. Glycerol-3-phosphate acyltransferase (C18:0), EC 2.3.1.15
   Glycerol 3-phosphate + Octadecanoyl-ACP (n-C18:0ACP) -> 1-octadecanoyl-sn-glycerol 3-phosphate + Acyl carrier protein  (cytosol)
   Genes: WP_093028059.1 or (WP_028091986.1 and WP_093028059.1)

59. Glycerol-3-phosphate acyltransferase (C18:1), EC 2.3.1.15
   Glycerol 3-phosphate + Cis-octadec-11-enoyl-[acyl-carrier protein] (n-C18:1) -> 1-octadec-11-enoyl-sn-glycerol 3-phosphate + Acyl carrier protein  (cytosol)
   Genes: WP_093028059.1 or (WP_028091986.1 and WP_093028059.1)

60. Glycerol-3-phosphate dehydrogenase (NAD), EC 1.1.1.94
   Glycerol 3-phosphate + Nicotinamide adenine dinucleotide <-> Dihydroxyacetone phosphate + H+ + Nicotinamide adenine dinucleotide - reduced  (cytosol)
   Genes: WP_093030163.1 or WP_093032324.1

61. Glycerol-3-phosphate dehydrogenase (NADP), EC 1.1.1.94
   Dihydroxyacetone phosphate + H+ + Nicotinamide adenine dinucleotide phosphate - reduced -> Glycerol 3-phosphate + Nicotinamide adenine dinucleotide phosphate  (cytosol)
   Genes: WP_093032324.1

62. Lysophospholipase L2 (2-acylglycerophosphoethanolamine, n-C18:0), EC 3.1.1.5
   2-Acyl-sn-glycero-3-phosphoethanolamine (n-C18:0) + H2O -> Sn-Glycero-3-phosphoethanolamine + H+ + Octadecanoate (n-C18:0)  (cytosol)
   Genes: WP_093033941.1

63. Lysophospholipase L2 (2-acylglycerophosphoglycerol, n-C14:1)
   2-Acyl-sn-glycero-3-phosphoglycerol (n-C14:1) + H2O -> Glycerophosphoglycerol + H+ + Tetradecenoate (n-C14:1)  (cytosol)
   Genes: WP_093033941.1

64. Glycerophosphodiester phosphodiesterase (Glycerophosphoglycerol), EC 3.1.4.46
   Glycerophosphoglycerol + H2O -> Glycerol + Glycerol 3-phosphate + H+  (cytosol)
   Genes: WP_093028517.1 or WP_093032796.1

65. 2-acyl-glycerophospho-ethanolamine acyltransferase (n-C14:1)
   2-Acyl-sn-glycero-3-phosphoethanolamine (n-C14:1) + ATP + Tetradecenoate (n-C14:1) -> AMP + Phosphatidylethanolamine (ditetradec-7-enoyl, n-C14:1) + Diphosphate  (cytosol)

66. Phosphatidylglycerol phosphate phosphatase (periplasm, n-C14:0), EC 3.1.3.27
   H2O + Phosphatidylglycerophosphate (didodecanoyl, n-C12:0) -> Phosphatidylglycerol (didodecanoyl, n-C12:0) + Phosphate  (periplasm)
   Genes: WP_093026931.1

67. Cardiolipin synthase (periplasmic, n-C12:0)
   2 Phosphatidylglycerol (didodecanoyl, n-C12:0) <-> Cardiolipin (tetradodecanoyl, n-C12:0) + Glycerol  (periplasm)
   Genes: WP_093027250.1 or WP_093029380.1

68. Cardiolipin hydrolase (periplasm, n-C12:0)
   Cardiolipin (tetradodecanoyl, n-C12:0) + H2O -> H+ + 1,2-didodecanoyl-sn-glycerol 3-phosphate + Phosphatidylglycerol (didodecanoyl, n-C12:0)  (periplasm)

69. Phospholipase A2 (phosphatidate, n-C12:0) (periplasm), EC 3.1.1.4
   H2O + 1,2-didodecanoyl-sn-glycerol 3-phosphate -> 1-dodecanoyl-sn-glycerol 3-phosphate + Dodecanoate (n-C12:0) + H+  (periplasm)

70. Lysophospholipase L1 (2-acylglycerophosphotidate, n-C12:0) (periplasm), EC 3.1.1.5
   1-dodecanoyl-sn-glycerol 3-phosphate + H2O -> Dodecanoate (n-C12:0) + Glycerol 3-phosphate + H+  (periplasm)
   Genes: WP_093027944.1

71. Cardiolipin synthase (periplasmic, n-C14:0)
   2 Phosphatidylglycerol (ditetradecanoyl, n-C14:0) <-> Cardiolipin (tetratetradecanoyl, n-C14:0) + Glycerol  (periplasm)
   Genes: WP_093029380.1

72. Cardiolipin hydrolase (periplasm, n-C14:0)
   Cardiolipin (tetratetradecanoyl, n-C14:0) + H2O -> H+ + 1,2-ditetradecanoyl-sn-glycerol 3-phosphate + Phosphatidylglycerol (ditetradecanoyl, n-C14:0)  (periplasm)

73. Phospholipase A2 (phosphatidate, n-C14:0) (periplasm), EC 3.1.1.4
   H2O + 1,2-ditetradecanoyl-sn-glycerol 3-phosphate -> 1-tetradecanoyl-sn-glycerol 3-phosphate + H+ + Tetradecanoate (n-C14:0)  (periplasm)

74. Lysophospholipase L1 (2-acylglycerophosphotidate, n-C14:0) (periplasm), EC 3.1.1.5
   1-tetradecanoyl-sn-glycerol 3-phosphate + H2O -> Glycerol 3-phosphate + H+ + Tetradecanoate (n-C14:0)  (periplasm)
   Genes: WP_093027944.1

75. Cardiolipin synthase (periplasmic, n-C14:1)
   2 Phosphatidylglycerol (ditetradec-7-enoyl, n-C14:1) <-> Cardiolipin (tetratetradec-7-enoyl, n-C14:1) + Glycerol  (periplasm)
   Genes: WP_093029380.1

76. Cardiolipin hydrolase (periplasm, n-C14:1)
   Cardiolipin (tetratetradec-7-enoyl, n-C14:1) + H2O -> H+ + 1,2-ditetradec-7-enoyl-sn-glycerol 3-phosphate + Phosphatidylglycerol (ditetradec-7-enoyl, n-C14:1)  (periplasm)

77. Phospholipase A2 (phosphatidate, n-C14:1) (periplasm), EC 3.1.1.4
   H2O + 1,2-ditetradec-7-enoyl-sn-glycerol 3-phosphate -> 1-tetradec-7-enoyl-sn-glycerol 3-phosphate + H+ + Tetradecenoate (n-C14:1)  (periplasm)

78. Lysophospholipase L1 (2-acylglycerophosphotidate, n-C14:1) (periplasm), EC 3.1.1.5
   1-tetradec-7-enoyl-sn-glycerol 3-phosphate + H2O -> Glycerol 3-phosphate + H+ + Tetradecenoate (n-C14:1)  (periplasm)
   Genes: WP_093027944.1

79. Phospholipase A1 (phosphatidylglycerol, n-C14:1) (periplasm)
   H2O + Phosphatidylglycerol (ditetradec-7-enoyl, n-C14:1) -> 2-Acyl-sn-glycero-3-phosphoglycerol (n-C14:1) + H+ + Tetradecenoate (n-C14:1)  (periplasm)

80. Cardiolipin synthase (periplasmic, n-C16:0)
   2 Phosphatidylglycerol (dihexadecanoyl, n-C16:0) <-> Cardiolipin (tetrahexadecanoyl, n-C16:0) + Glycerol  (periplasm)
   Genes: WP_093027250.1 or WP_093029380.1

81. Cardiolipin hydrolase (periplasm, n-C16:0)
   Cardiolipin (tetrahexadecanoyl, n-C16:0) + H2O -> H+ + 1,2-dihexadecanoyl-sn-glycerol 3-phosphate + Phosphatidylglycerol (dihexadecanoyl, n-C16:0)  (periplasm)

82. Phospholipase A2 (phosphatidate, n-C16:0) (periplasm), EC 3.1.1.4
   H2O + 1,2-dihexadecanoyl-sn-glycerol 3-phosphate -> 1-hexadecanoyl-sn-glycerol 3-phosphate + H+ + Hexadecanoate (n-C16:0)  (periplasm)

83. Lysophospholipase L1 (2-acylglycerophosphotidate, n-C16:0) (periplasm), EC 3.1.1.5
   1-hexadecanoyl-sn-glycerol 3-phosphate + H2O -> Glycerol 3-phosphate + H+ + Hexadecanoate (n-C16:0)  (periplasm)
   Genes: WP_093027944.1

84. Cardiolipin synthase (periplasmic, n-C16:1)
   2 Phosphatidylglycerol (dihexadec-9-enoyl, n-C16:1) <-> Cardiolipin (tetrahexadec-9-enoyl, n-C16:1) + Glycerol  (periplasm)
   Genes: WP_093027250.1 or WP_093029380.1

85. Cardiolipin hydrolase (periplasm, n-C16:1)
   Cardiolipin (tetrahexadec-9-enoyl, n-C16:1) + H2O -> H+ + 1,2-dihexadec-9-enoyl-sn-glycerol 3-phosphate + Phosphatidylglycerol (dihexadec-9-enoyl, n-C16:1)  (periplasm)

86. Phospholipase A2 (phosphatidate, n-C16:1) (periplasm)
   H2O + 1,2-dihexadec-9-enoyl-sn-glycerol 3-phosphate -> 1-hexadec-9-enoyl-sn-glycerol 3-phosphate + H+ + Hexadecenoate (n-C16:1)  (periplasm)

87. Lysophospholipase L1 (2-acylglycerophosphotidate, n-C16:1) (periplasm)
   1-hexadec-9-enoyl-sn-glycerol 3-phosphate + H2O -> Glycerol 3-phosphate + H+ + Hexadecenoate (n-C16:1)  (periplasm)
   Genes: WP_093027944.1

88. Cardiolipin synthase (periplasmic, n-C18:0)
   2 Phosphatidylglycerol (dioctadecanoyl, n-C18:0) <-> Cardiolipin (tetraoctadecanoyl, n-C18:0) + Glycerol  (periplasm)
   Genes: WP_093027250.1 or WP_093029380.1

89. Cardiolipin hydrolase (periplasm, n-C18:0)
   Cardiolipin (tetraoctadecanoyl, n-C18:0) + H2O -> H+ + 1,2-dioctadecanoyl-sn-glycerol 3-phosphate + Phosphatidylglycerol (dioctadecanoyl, n-C18:0)  (periplasm)

90. Phospholipase A2 (phosphatidate, n-C18:0) (periplasm), EC 3.1.1.4
   H2O + 1,2-dioctadecanoyl-sn-glycerol 3-phosphate -> 1-octadecanoyl-sn-glycerol 3-phosphate + H+ + Octadecanoate (n-C18:0)  (periplasm)

91. Lysophospholipase L1 (2-acylglycerophosphotidate, n-C18:0) (periplasm), EC 3.1.1.5
   1-octadecanoyl-sn-glycerol 3-phosphate + H2O -> Glycerol 3-phosphate + H+ + Octadecanoate (n-C18:0)  (periplasm)
   Genes: WP_093027944.1

92. Cardiolipin synthase (periplasmic, n-C18:1)
   2 Phosphatidylglycerol (dioctadec-11-enoyl, n-C18:1) <-> Cardiolipin (tetraoctadec-11-enoyl, n-C18:1) + Glycerol  (periplasm)
   Genes: WP_093027250.1 or WP_093029380.1

93. Cardiolipin hydrolase (periplasm, n-C18:1)
   Cardiolipin (tetraoctadec-11-enoyl, n-C18:1) + H2O -> H+ + 1,2-dioctadec-11-enoyl-sn-glycerol 3-phosphate + Phosphatidylglycerol (dioctadec-11-enoyl, n-C18:1)  (periplasm)

94. Phospholipase A2 (phosphatidate, n-C18:1) (periplasm)
   H2O + 1,2-dioctadec-11-enoyl-sn-glycerol 3-phosphate -> 1-octadec-11-enoyl-sn-glycerol 3-phosphate + H+ + Octadecenoate (n-C18:1)  (periplasm)

95. Lysophospholipase L1 (2-acylglycerophosphotidate, n-C18:1) (periplasm)
   1-octadec-11-enoyl-sn-glycerol 3-phosphate + H2O -> Glycerol 3-phosphate + H+ + Octadecenoate (n-C18:1)  (periplasm)
   Genes: WP_093027944.1

96. Phosphatidylglycerol phosphate phosphatase (periplasm, n-C14:0)
   H2O + Phosphatidylglycerophosphate (ditetradecanoyl, n-C14:0) -> Phosphatidylglycerol (ditetradecanoyl, n-C14:0) + Phosphate  (periplasm)

97. Phosphatidylglycerol phosphate phosphatase (periplasm, n-C14:1)
   H2O + Phosphatidylglycerophosphate (ditetradec-7-enoyl, n-C14:1) -> Phosphatidylglycerol (ditetradec-7-enoyl, n-C14:1) + Phosphate  (periplasm)

98. Phosphatidylglycerol phosphate phosphatase (periplasm, n-C16:0), EC 3.1.3.27
   H2O + Phosphatidylglycerophosphate (dihexadecanoyl, n-C16:0) -> Phosphatidylglycerol (dihexadecanoyl, n-C16:0) + Phosphate  (periplasm)
   Genes: WP_093026931.1

99. Phosphatidylglycerol phosphate phosphatase (periplasm, n-C16:1), EC 3.1.3.27
   H2O + Phosphatidylglycerophosphate (dihexadec-9-enoyl, n-C16:1) -> Phosphatidylglycerol (dihexadec-9-enoyl, n-C16:1) + Phosphate  (periplasm)
   Genes: WP_093026931.1

100. Phosphatidylglycerol phosphate phosphatase (periplasm, n-C18:0), EC 3.1.3.27
   H2O + Phosphatidylglycerophosphate (dioctadecanoyl, n-C18:0) -> Phosphatidylglycerol (dioctadecanoyl, n-C18:0) + Phosphate  (periplasm)
   Genes: WP_093026931.1

101. Phosphatidylglycerol phosphate phosphatase (periplasm, n-C18:1), EC 3.1.3.27
   H2O + Phosphatidylglycerophosphate (dioctadec-11-enoyl, n-C18:1) -> Phosphatidylglycerol (dioctadec-11-enoyl, n-C18:1) + Phosphate  (periplasm)
   Genes: WP_093026931.1

102. Phospholipase A1 (phosphatidylethanolamine, n-C12:0) (periplasm)
   H2O + Phosphatidylethanolamine (didodecanoyl, n-C12:0) -> 2-Acyl-sn-glycero-3-phosphoethanolamine (n-C12:0) + Dodecanoate (n-C12:0) + H+  (periplasm)

103. Phospholipase A1 (phosphatidylethanolamine, n-C14:0) (periplasm)
   H2O + Phosphatidylethanolamine (ditetradecanoyl, n-C14:0) -> 2-Acyl-sn-glycero-3-phosphoethanolamine (n-C14:0) + H+ + Tetradecanoate (n-C14:0)  (periplasm)

104. Phospholipase A1 (phosphatidylethanolamine, n-C14:1) (periplasm)
   H2O + Phosphatidylethanolamine (ditetradec-7-enoyl, n-C14:1) -> 2-Acyl-sn-glycero-3-phosphoethanolamine (n-C14:1) + H+ + Tetradecenoate (n-C14:1)  (periplasm)

105. Phospholipase A1 (phosphatidylethanolamine, n-C16:0) (periplasm), EC 3.1.1.32
   H2O + Phosphatidylethanolamine (dihexadecanoyl, n-C16:0) -> 2-Acyl-sn-glycero-3-phosphoethanolamine (n-C16:0) + H+ + Hexadecanoate (n-C16:0)  (periplasm)

106. Phospholipase A1 (phosphatidylethanolamine, n-C16:1) (periplasm)
   H2O + Phosphatidylethanolamine (dihexadec-9enoyl, n-C16:1) -> 2-Acyl-sn-glycero-3-phosphoethanolamine (n-C16:1) + H+ + Hexadecenoate (n-C16:1)  (periplasm)

107. Phospholipase A1 (phosphatidylethanolamine, n-C18:0) (periplasm), EC 3.1.1.32
   H2O + Phosphatidylethanolamine (dioctadecanoyl, n-C18:0) -> 2-Acyl-sn-glycero-3-phosphoethanolamine (n-C18:0) + H+ + Octadecanoate (n-C18:0)  (periplasm)

108. Phospholipase A1 (phosphatidylethanolamine, n-C18:1) (periplasm)
   H2O + Phosphatidylethanolamine (dioctadec-11-enoyl, n-C18:1) -> 2-Acyl-sn-glycero-3-phosphoethanolamine (n-C18:1) + H+ + Octadecenoate (n-C18:1)  (periplasm)

Subsystem: Glycerophospholipid metabolism